Protoheme biosynthesis in Kroppenstedtia pulmonis

Class: Porphyrin-containing compound metabolism. Proteins placed by automatic annotation (unreviewed entries).

Member: coproporphyrinogen III oxidase (coproporphyrin-forming) (EC 1.3.3.15). Genes: hemY (GXN76_07800, A0A7D4BJM1)
  coproporphyrinogen III + 3 O2 = coproporphyrin III + 3 H2O2 [RHEA:43436]
Member: coproporphyrin ferrochelatase (EC 4.99.1.9). Genes: hemH (GXN76_07805, A0A7D4BPX0)
  Fe-coproporphyrin III + 2 H(+) = coproporphyrin III + Fe(2+) [RHEA:49572]
